# Fatty acid biosynthesis - Egretta garzetta (little egret)
KEGG pathway egz00061
Organism: Egretta garzetta (little egret) (Eukaryotes > Animals > Birds > other Neoaves)
Genes are placed on KEGG's reference pathway by orthology. The organism may not use every step.
Only part of this genome's gene assignments is listed here.
Class: Metabolism > Lipid metabolism

Fatty acid biosynthesis, elongation (module M00083, complete in this genome)
1. Acetyl-[acyl-carrier protein] + Malonyl-[acyl-carrier protein] => Acetoacetyl-[acp]. Acetyl-[acyl-carrier protein] + Malonyl-[acyl-carrier protein] <=> Acetoacetyl-[acp] + CO2 + Acyl-carrier protein (R04355, EC 2.3.1.179, 2.3.1.85). Catalysed by fatty acid synthase, animal type: FASN (104131108); 3-oxoacyl-[acyl-carrier-protein] synthase II: OXSM (104122949).
2. Acetoacetyl-[acp] <=> (3R)-3-Hydroxybutanoyl-[acyl-carrier protein]. (3R)-3-Hydroxybutanoyl-[acyl-carrier protein] + NADP+ <=> Acetoacetyl-[acp] + NADPH + H+ (R04533, EC 2.3.1.85, 1.1.1.-). Catalysed by fatty acid synthase, animal type: FASN; carbonyl reductase 4 / 3-oxoacyl-[acyl-carrier protein] reductase beta subunit: CBR4 (104123107).
3. (3R)-3-Hydroxybutanoyl-[acyl-carrier protein] <=> But-2-enoyl-[acyl-carrier protein]. (3R)-3-Hydroxybutanoyl-[acyl-carrier protein] <=> But-2-enoyl-[acyl-carrier protein] + H2O (R04428, EC 2.3.1.85, 4.2.1.-). Catalysed by fatty acid synthase, animal type: FASN; 3-hydroxyacyl-thioester dehydratase, animal type: HTD2 (118453338).
4. But-2-enoyl-[acyl-carrier protein] <=> Butyryl-[acp]. Butyryl-[acp] + NADP+ <=> But-2-enoyl-[acyl-carrier protein] + NADPH + H+ (R04430, EC 2.3.1.85, 1.3.1.-). Catalysed by fatty acid synthase, animal type: FASN; mitochondrial enoyl-[acyl-carrier protein] reductase / trans-2-enoyl-CoA reductase: MECR (104132529).
5. Butyryl-[acp] + Malonyl-[acyl-carrier protein] => 3-Oxohexanoyl-[acp]. Butyryl-[acp] + Malonyl-[acyl-carrier protein] <=> 3-Oxohexanoyl-[acp] + CO2 + Acyl-carrier protein (R04952, EC 2.3.1.179, 2.3.1.85). Catalysed by fatty acid synthase, animal type: FASN; 3-oxoacyl-[acyl-carrier-protein] synthase II: OXSM.
6. 3-Oxohexanoyl-[acp] <=> (3R)-3-Hydroxyhexanoyl-[acyl-carrier protein]. (3R)-3-Hydroxyhexanoyl-[acyl-carrier protein] + NADP+ <=> 3-Oxohexanoyl-[acp] + NADPH + H+ (R04953, EC 2.3.1.85, 1.1.1.-). Catalysed by fatty acid synthase, animal type: FASN; carbonyl reductase 4 / 3-oxoacyl-[acyl-carrier protein] reductase beta subunit: CBR4.
7. (3R)-3-Hydroxyhexanoyl-[acyl-carrier protein] <=> trans-Hex-2-enoyl-[acp]. (3R)-3-Hydroxyhexanoyl-[acyl-carrier protein] <=> trans-Hex-2-enoyl-[acp] + H2O (R04954, EC 2.3.1.85, 4.2.1.-). Catalysed by fatty acid synthase, animal type: FASN; 3-hydroxyacyl-thioester dehydratase, animal type: HTD2.
8. trans-Hex-2-enoyl-[acp] <=> Hexanoyl-[acp]. Hexanoyl-[acp] + NADP+ <=> trans-Hex-2-enoyl-[acp] + NADPH + H+ (R04956, EC 2.3.1.85, 1.3.1.-). Catalysed by fatty acid synthase, animal type: FASN; mitochondrial enoyl-[acyl-carrier protein] reductase / trans-2-enoyl-CoA reductase: MECR.
9. Hexanoyl-[acp] + Malonyl-[acyl-carrier protein] => 3-Oxooctanoyl-[acp]. Hexanoyl-[acp] + Malonyl-[acyl-carrier protein] <=> 3-Oxooctanoyl-[acp] + CO2 + Acyl-carrier protein (R04957, EC 2.3.1.179, 2.3.1.85). Catalysed by fatty acid synthase, animal type: FASN; 3-oxoacyl-[acyl-carrier-protein] synthase II: OXSM.
10. 3-Oxooctanoyl-[acp] <=> (3R)-3-Hydroxyoctanoyl-[acyl-carrier protein]. (3R)-3-Hydroxyoctanoyl-[acyl-carrier protein] + NADP+ <=> 3-Oxooctanoyl-[acp] + NADPH + H+ (R04536, EC 2.3.1.85, 1.1.1.-). Catalysed by fatty acid synthase, animal type: FASN; carbonyl reductase 4 / 3-oxoacyl-[acyl-carrier protein] reductase beta subunit: CBR4.
11. (3R)-3-Hydroxyoctanoyl-[acyl-carrier protein] <=> trans-Oct-2-enoyl-[acp]. (3R)-3-Hydroxyoctanoyl-[acyl-carrier protein] <=> trans-Oct-2-enoyl-[acp] + H2O (R04537, EC 2.3.1.85, 4.2.1.-). Catalysed by fatty acid synthase, animal type: FASN; 3-hydroxyacyl-thioester dehydratase, animal type: HTD2.
12. trans-Oct-2-enoyl-[acp] <=> Octanoyl-[acp]. Octanoyl-[acp] + NADP+ <=> trans-Oct-2-enoyl-[acp] + NADPH + H+ (R04959, EC 2.3.1.85, 1.3.1.-). Catalysed by fatty acid synthase, animal type: FASN; mitochondrial enoyl-[acyl-carrier protein] reductase / trans-2-enoyl-CoA reductase: MECR.
13. Octanoyl-[acp] + Malonyl-[acyl-carrier protein] => 3-Oxodecanoyl-[acp]. Octanoyl-[acp] + Malonyl-[acyl-carrier protein] <=> 3-Oxodecanoyl-[acp] + CO2 + Acyl-carrier protein (R04960, EC 2.3.1.179, 2.3.1.85). Catalysed by fatty acid synthase, animal type: FASN; 3-oxoacyl-[acyl-carrier-protein] synthase II: OXSM.
14. 3-Oxodecanoyl-[acp] <=> (3R)-3-Hydroxydecanoyl-[acyl-carrier protein]. (3R)-3-Hydroxydecanoyl-[acyl-carrier protein] + NADP+ <=> 3-Oxodecanoyl-[acp] + NADPH (R04534, EC 2.3.1.85, 1.1.1.-). Catalysed by fatty acid synthase, animal type: FASN; carbonyl reductase 4 / 3-oxoacyl-[acyl-carrier protein] reductase beta subunit: CBR4.
15. (3R)-3-Hydroxydecanoyl-[acyl-carrier protein] <=> trans-Dec-2-enoyl-[acp]. (3R)-3-Hydroxydecanoyl-[acyl-carrier protein] <=> trans-Dec-2-enoyl-[acp] + H2O (R04535, EC 2.3.1.85, 4.2.1.-). Catalysed by fatty acid synthase, animal type: FASN; 3-hydroxyacyl-thioester dehydratase, animal type: HTD2.
16. trans-Dec-2-enoyl-[acp] <=> Decanoyl-[acp]. Decanoyl-[acp] + NADP+ <=> trans-Dec-2-enoyl-[acp] + NADPH + H+ (R04962, EC 2.3.1.85, 1.3.1.-). Catalysed by fatty acid synthase, animal type: FASN; mitochondrial enoyl-[acyl-carrier protein] reductase / trans-2-enoyl-CoA reductase: MECR.
17. Decanoyl-[acp] + Malonyl-[acyl-carrier protein] => 3-Oxododecanoyl-[acp]. Decanoyl-[acp] + Malonyl-[acyl-carrier protein] <=> 3-Oxododecanoyl-[acp] + CO2 + Acyl-carrier protein (R04963, EC 2.3.1.179, 2.3.1.85). Catalysed by fatty acid synthase, animal type: FASN; 3-oxoacyl-[acyl-carrier-protein] synthase II: OXSM.
18. 3-Oxododecanoyl-[acp] <=> (3R)-3-Hydroxydodecanoyl-[acyl-carrier protein]. (3R)-3-Hydroxydodecanoyl-[acyl-carrier protein] + NADP+ <=> 3-Oxododecanoyl-[acp] + NADPH + H+ (R04964, EC 2.3.1.85, 1.1.1.-). Catalysed by fatty acid synthase, animal type: FASN; carbonyl reductase 4 / 3-oxoacyl-[acyl-carrier protein] reductase beta subunit: CBR4.
19. (3R)-3-Hydroxydodecanoyl-[acyl-carrier protein] <=> trans-Dodec-2-enoyl-[acp]. (3R)-3-Hydroxydodecanoyl-[acyl-carrier protein] <=> trans-Dodec-2-enoyl-[acp] + H2O (R04965, EC 2.3.1.85, 4.2.1.-). Catalysed by fatty acid synthase, animal type: FASN; 3-hydroxyacyl-thioester dehydratase, animal type: HTD2.
20. trans-Dodec-2-enoyl-[acp] <=> Dodecanoyl-[acyl-carrier protein]. Dodecanoyl-[acyl-carrier protein] + NADP+ <=> trans-Dodec-2-enoyl-[acp] + NADPH + H+ (R04725, EC 2.3.1.85, 1.3.1.-). Catalysed by fatty acid synthase, animal type: FASN; mitochondrial enoyl-[acyl-carrier protein] reductase / trans-2-enoyl-CoA reductase: MECR.
21. Dodecanoyl-[acyl-carrier protein] + Malonyl-[acyl-carrier protein] => 3-Oxotetradecanoyl-[acp]. Dodecanoyl-[acyl-carrier protein] + Malonyl-[acyl-carrier protein] <=> 3-Oxotetradecanoyl-[acp] + CO2 + Acyl-carrier protein (R04726, EC 2.3.1.179, 2.3.1.85). Catalysed by fatty acid synthase, animal type: FASN; 3-oxoacyl-[acyl-carrier-protein] synthase II: OXSM.
22. 3-Oxotetradecanoyl-[acp] <=> (3R)-3-Hydroxytetradecanoyl-[acyl-carrier protein]. (3R)-3-Hydroxytetradecanoyl-[acyl-carrier protein] + NADP+ <=> 3-Oxotetradecanoyl-[acp] + NADPH + H+ (R04566, EC 2.3.1.85, 1.1.1.-). Catalysed by fatty acid synthase, animal type: FASN; carbonyl reductase 4 / 3-oxoacyl-[acyl-carrier protein] reductase beta subunit: CBR4.
23. (3R)-3-Hydroxytetradecanoyl-[acyl-carrier protein] <=> trans-Tetradec-2-enoyl-[acp]. (3R)-3-Hydroxytetradecanoyl-[acyl-carrier protein] <=> trans-Tetradec-2-enoyl-[acp] + H2O (R04568, EC 2.3.1.85, 4.2.1.-). Catalysed by fatty acid synthase, animal type: FASN; 3-hydroxyacyl-thioester dehydratase, animal type: HTD2.
24. trans-Tetradec-2-enoyl-[acp] <=> Tetradecanoyl-[acp]. Tetradecanoyl-[acp] + NADP+ <=> trans-Tetradec-2-enoyl-[acp] + NADPH + H+ (R04967, EC 2.3.1.85, 1.3.1.-). Catalysed by fatty acid synthase, animal type: FASN; mitochondrial enoyl-[acyl-carrier protein] reductase / trans-2-enoyl-CoA reductase: MECR.
25. Tetradecanoyl-[acp] + Malonyl-[acyl-carrier protein] => 3-Oxohexadecanoyl-[acp]. Tetradecanoyl-[acp] + Malonyl-[acyl-carrier protein] <=> 3-Oxohexadecanoyl-[acp] + CO2 + Acyl-carrier protein (R04968, EC 2.3.1.179, 2.3.1.85). Catalysed by fatty acid synthase, animal type: FASN; 3-oxoacyl-[acyl-carrier-protein] synthase II: OXSM.
26. 3-Oxohexadecanoyl-[acp] <=> (3R)-3-Hydroxypalmitoyl-[acyl-carrier protein]. (3R)-3-Hydroxypalmitoyl-[acyl-carrier protein] + NADP+ <=> 3-Oxohexadecanoyl-[acp] + NADPH + H+ (R04543, EC 2.3.1.85, 1.1.1.-). Catalysed by fatty acid synthase, animal type: FASN; carbonyl reductase 4 / 3-oxoacyl-[acyl-carrier protein] reductase beta subunit: CBR4.
27. (3R)-3-Hydroxypalmitoyl-[acyl-carrier protein] <=> trans-Hexadec-2-enoyl-[acp]. (3R)-3-Hydroxypalmitoyl-[acyl-carrier protein] <=> trans-Hexadec-2-enoyl-[acp] + H2O (R04544, EC 2.3.1.85, 4.2.1.-). Catalysed by fatty acid synthase, animal type: FASN; 3-hydroxyacyl-thioester dehydratase, animal type: HTD2.
28. trans-Hexadec-2-enoyl-[acp] <=> Hexadecanoyl-[acp]. Hexadecanoyl-[acp] + NADP+ <=> trans-Hexadec-2-enoyl-[acp] + NADPH + H+ (R04970, EC 2.3.1.85, 1.3.1.-). Catalysed by fatty acid synthase, animal type: FASN; mitochondrial enoyl-[acyl-carrier protein] reductase / trans-2-enoyl-CoA reductase: MECR.

Fatty acid biosynthesis, initiation (module M00082, complete in this genome)
1. Acetyl-CoA <=> Malonyl-CoA. ATP + Acetyl-CoA + HCO3- <=> ADP + Orthophosphate + Malonyl-CoA (R00742, EC 6.4.1.2). Catalysed by acetyl-CoA carboxylase / biotin carboxylase 2: ACACB (104123683); acetyl-CoA carboxylase / biotin carboxylase 1: ACACA (104125826).
2. Malonyl-CoA => Malonyl-[acyl-carrier protein]. Malonyl-CoA + Acyl-carrier protein <=> CoA + Malonyl-[acyl-carrier protein] (R01626, EC 2.3.1.39, 2.3.1.85). Catalysed by [acyl-carrier-protein] S-malonyltransferase: MCAT (104135102); fatty acid synthase, animal type: FASN.
3. From the substrate of step 1: Acetyl-CoA => Acetyl-[acyl-carrier protein]. Acetyl-CoA + Acyl-carrier protein <=> CoA + Acetyl-[acyl-carrier protein] (R01624, EC 2.3.1.85). Catalysed by fatty acid synthase, animal type: FASN.
4. Acetyl-[acyl-carrier protein] + Malonyl-[acyl-carrier protein] => Acetoacetyl-[acp]. Reaction R04355 (FASN, OXSM), as in step 1 of module M00083.

Further reactions
- Hexadecanoic acid => Palmitoyl-CoA. ATP + Hexadecanoic acid + CoA <=> AMP + Palmitoyl-CoA + Diphosphate (R01280, EC 6.2.1.3). Catalysed by long-chain-fatty-acid---CoA ligase: ACSL1 (104129474), ACSL5 (104130412), ACSL4 (104133267), ACSL6 (104133551), ACSL3 (104135471); long-chain-fatty-acid---CoA ligase: ACSBG2 (104124344), ACSBG1 (104130744).
- Acyl-[acyl-carrier protein] + Malonyl-[acyl-carrier protein] => 3-Oxoacyl-[acyl-carrier protein]. Acyl-[acyl-carrier protein] + Malonyl-[acyl-carrier protein] <=> 3-Oxoacyl-[acyl-carrier protein] + CO2 + Acyl-carrier protein (R02768, EC 2.3.1.179). Catalysed by 3-oxoacyl-[acyl-carrier-protein] synthase II: OXSM.
- 3-Oxoacyl-[acyl-carrier protein] <=> (3R)-3-Hydroxyacyl-[acyl-carrier protein]. (3R)-3-Hydroxyacyl-[acyl-carrier protein] + NADP+ <=> 3-Oxoacyl-[acyl-carrier protein] + NADPH + H+ (R02767, EC 1.1.1.-). Catalysed by carbonyl reductase 4 / 3-oxoacyl-[acyl-carrier protein] reductase beta subunit: CBR4.
- (3R)-3-Hydroxyacyl-[acyl-carrier protein] <=> trans-2,3-Dehydroacyl-[acyl-carrier protein]. (3R)-3-Hydroxyacyl-[acyl-carrier protein] <=> trans-2,3-Dehydroacyl-[acyl-carrier protein] + H2O (R10208, EC 4.2.1.-). Catalysed by 3-hydroxyacyl-thioester dehydratase, animal type: HTD2.
- trans-2,3-Dehydroacyl-[acyl-carrier protein] <=> Acyl-[acyl-carrier protein]. Acyl-[acyl-carrier protein] + NADP+ <=> trans-2,3-Dehydroacyl-[acyl-carrier protein] + NADPH + H+ (R01404, EC 1.3.1.-). Catalysed by fatty acid synthase, animal type: FASN; mitochondrial enoyl-[acyl-carrier protein] reductase / trans-2-enoyl-CoA reductase: MECR.
- Hexadecanoyl-[acp] + Malonyl-[acyl-carrier protein] => 3-Oxostearoyl-[acp]. Hexadecanoyl-[acp] + Malonyl-[acyl-carrier protein] <=> 3-Oxostearoyl-[acp] + Acyl-carrier protein + CO2 (R07762, EC 2.3.1.179). Catalysed by 3-oxoacyl-[acyl-carrier-protein] synthase II: OXSM.
- Octanoyl-[acp] => Octanoic acid. Octanoyl-[acp] + H2O <=> Acyl-carrier protein + Octanoic acid (R08157, EC 3.1.2.21). Catalysed by medium-chain acyl-[acyl-carrier-protein] hydrolase: OLAH (104128444).
- Decanoyl-[acp] => Decanoic acid. Decanoyl-[acp] + H2O <=> Acyl-carrier protein + Decanoic acid (R08158, EC 3.1.2.21). Catalysed by medium-chain acyl-[acyl-carrier-protein] hydrolase: OLAH.
- Dodecanoyl-[acyl-carrier protein] => Dodecanoic acid. Dodecanoyl-[acyl-carrier protein] + H2O <=> Acyl-carrier protein + Dodecanoic acid (R04014, EC 3.1.2.21). Catalysed by medium-chain acyl-[acyl-carrier-protein] hydrolase: OLAH.
- Tetradecanoyl-[acp] => Tetradecanoic acid. Tetradecanoyl-[acp] + H2O <=> Acyl-carrier protein + Tetradecanoic acid (R08159, EC 3.1.2.14). Catalysed by fatty acid synthase, animal type: FASN.
- Hexadecanoyl-[acp] => Hexadecanoic acid. Hexadecanoyl-[acp] + H2O <=> Acyl-carrier protein + Hexadecanoic acid (R01706, EC 2.3.1.85). Catalysed by fatty acid synthase, animal type: FASN.
- Malonyl-CoA + Acetyl-CoA => Long-chain fatty acid. Acetyl-CoA + n Malonyl-CoA + 2n NADPH + 2n H+ <=> Long-chain fatty acid + n CO2 + 2n NADP+ + (n+1) CoA + n H2O (R05188, EC 2.3.1.85). Catalysed by fatty acid synthase, animal type: FASN.
- Long-chain fatty acid => Long-chain acyl-CoA. ATP + Long-chain fatty acid + CoA <=> AMP + Diphosphate + Long-chain acyl-CoA (R00390, EC 6.2.1.3). Catalysed by long-chain-fatty-acid---CoA ligase: ACSL1, ACSL5, ACSL4, ACSL6, ACSL3; long-chain-fatty-acid---CoA ligase: ACSBG2, ACSBG1.
- Malonate => Malonyl-CoA. ATP + Malonate + CoA <=> AMP + Diphosphate + Malonyl-CoA (R12300, EC 6.2.1.76, 6.2.1.-). Catalysed by malonyl-CoA/methylmalonyl-CoA synthetase: ACSF3 (104127039).
- Long-chain acyl-[acyl-carrier protein] => Long-chain fatty acid. Long-chain acyl-[acyl-carrier protein] + H2O <=> Acyl-carrier protein + Long-chain fatty acid (R12329, EC 3.1.2.21). Catalysed by medium-chain acyl-[acyl-carrier-protein] hydrolase: OLAH.

Modules complete in this genome
- beta-Oxidation, acyl-CoA synthesis (M00086)
- Fatty acid biosynthesis, initiation (M00082)
- Fatty acid biosynthesis, elongation (M00083)
